Histidine biosynthesis in Arthrobacter alpinus A3

Genome GCF_000755585.2 (Actinomycetota); 9 of 11 orthologous groups present.

- PrsA, Phosphoribosylpyrophosphate synthetase (COG0462; EC 2.7.6.1): MB46_RS02450 (WP_044574181.1, 326 aa)
- HisG, ATP phosphoribosyltransferase (COG0040; EC 2.4.2.17): MB46_RS07675 (WP_044570798.1, 281 aa)
- HisI2, Phosphoribosyl-ATP pyrophosphohydrolase (COG0140; EC 3.6.1.31): MB46_RS07680 (WP_044570795.1, 87 aa)
- HisI1, Phosphoribosyl-AMP cyclohydrolase (COG0139; EC 3.5.4.19): MB46_RS07660 (WP_044570803.1, 138 aa)
- HisA, Phosphoribosylformimino-5-aminoimidazole carboxamide ribonucleotide (ProFAR) isomerase (COG0106; EC 5.3.1.16): MB46_RS03980 (WP_044571797.1, 244 aa)
- HisF, Imidazole glycerol-phosphate, synthase subunit (COG0107; EC 4.3.2.10): MB46_RS07670 (WP_044570800.1, 256 aa)
- HisH, Imidazole glycerol-phosphate synthase, glutamine amidotransferase subunit (COG0118; EC 4.3.2.10): MB46_RS03975 (WP_044571795.1, 233 aa)
- HisB2, Imidazole glycerol-phosphate dehydratase (COG0131; EC 4.2.1.19): MB46_RS03970 (WP_044571794.1, 206 aa)
- HisD, Histidinol dehydrogenase (COG0141; EC 1.1.1.23): MB46_RS08175 (WP_044570955.1, 455 aa)
Not found in this genome: HisB1/GmhB (COG0241), HIS2 (COG1387)
